A KEGG organism pathway
Organism: Eikenella exigua (Prokaryotes > Bacteria > Betaproteobacteria > Eikenella)
Derived from the reference map by orthology, which does not show that the pathway is active here.

Reaction sequence 1 (genes listed for only part of it):
1. GTP => 2,5-Diamino-6-(5-phospho-D-ribosylamino)pyrimidin-4(3H)-one. GTP + 4 H2O <=> Formate + 2,5-Diamino-6-(5-phospho-D-ribosylamino)pyrimidin-4(3H)-one + 2 Orthophosphate (R00425, EC 3.5.4.25). Catalysed by GTP cyclohydrolase II: ribA (EZJ17_05040); 3,4-dihydroxy 2-butanone 4-phosphate synthase / GTP cyclohydrolase II: ribB (EZJ17_02700).
2. 2,5-Diamino-6-(5-phospho-D-ribosylamino)pyrimidin-4(3H)-one => 5-Amino-6-(5'-phosphoribosylamino)uracil. 2,5-Diamino-6-(5-phospho-D-ribosylamino)pyrimidin-4(3H)-one + H2O <=> 5-Amino-6-(5'-phosphoribosylamino)uracil + Ammonia (R03459, EC 3.5.4.26). Catalysed by diaminohydroxyphosphoribosylaminopyrimidine deaminase / 5-amino-6-(5-phosphoribosylamino)uracil reductase: ribD (EZJ17_04980).
3. 5-Amino-6-(5'-phosphoribosylamino)uracil => 5-Amino-6-(5'-phospho-D-ribitylamino)uracil. 5-Amino-6-(5'-phospho-D-ribitylamino)uracil + NADP+ <=> 5-Amino-6-(5'-phosphoribosylamino)uracil + NADPH + H+ (R03458, EC 1.1.1.193). Catalysed by diaminohydroxyphosphoribosylaminopyrimidine deaminase / 5-amino-6-(5-phosphoribosylamino)uracil reductase: ribD.
4. 5-Amino-6-(5'-phospho-D-ribitylamino)uracil => 5-Amino-6-(1-D-ribitylamino)uracil. Reaction R07280. No gene is listed for this step.
5. New starting compound: D-Ribulose 5-phosphate => L-3,4-Dihydroxybutan-2-one 4-phosphate. D-Ribulose 5-phosphate <=> L-3,4-Dihydroxybutan-2-one 4-phosphate + Formate (R07281, EC 4.1.99.12). Catalysed by 3,4-dihydroxy 2-butanone 4-phosphate synthase / GTP cyclohydrolase II: ribB.
6. 5-Amino-6-(1-D-ribitylamino)uracil + L-3,4-Dihydroxybutan-2-one 4-phosphate => 6,7-Dimethyl-8-(D-ribityl)lumazine. 5-Amino-6-(1-D-ribitylamino)uracil + L-3,4-Dihydroxybutan-2-one 4-phosphate <=> 6,7-Dimethyl-8-(D-ribityl)lumazine + 2 H2O + Orthophosphate (R04457, EC 2.5.1.78). Catalysed by 6,7-dimethyl-8-ribityllumazine synthase: EZJ17_04120.
7. 6,7-Dimethyl-8-(D-ribityl)lumazine => Riboflavin. 2 6,7-Dimethyl-8-(D-ribityl)lumazine <=> Riboflavin + 5-Amino-6-(1-D-ribitylamino)uracil (R00066, EC 2.5.1.9). Catalysed by riboflavin synthase: EZJ17_00345.
8. Riboflavin => FMN. ATP + Riboflavin <=> ADP + FMN (R00549, EC 2.7.1.26). Catalysed by riboflavin kinase / FMN adenylyltransferase: ribF (EZJ17_00960).
9. FMN => FAD. ATP + FMN <=> Diphosphate + FAD (R00161, EC 2.7.7.2). Catalysed by riboflavin kinase / FMN adenylyltransferase: ribF.

Further reactions:
  Dimethylallyl diphosphate => Dimethylallyl phosphate. Dimethylallyl diphosphate + H2O <=> Dimethylallyl phosphate + Orthophosphate (R12896, EC 3.6.1.-). Catalysed by ADP-ribose diphosphatase: EZJ17_03930.
  Prenol => Dimethylallyl phosphate. Prenol + ATP <=> Dimethylallyl phosphate + ADP (R12897, EC 2.7.1.-). Catalysed by hydroxyethylthiazole kinase: thiM (EZJ17_03975).

This pathway is Riboflavin metabolism - Eikenella exigua.
KEGG pathway eex00740
Class: Metabolism > Metabolism of cofactors and vitamins
